AGORA2 Lactobacillus gasseri ERR1203930: Exchange/demand reaction
Organism: Lactobacillus gasseri ERR1203930
161 reactions and 112 genes.
Reactions are grouped by the subsystem they have in other AGORA2 strains.

reaction | equation | compartment | EC | gene rule | PMID
DM_atp_c_: Demand for ATP, Cytosolic | ATP + H2O => ADP + H+ + phosphate | cytoplasm | - | - | -
dreplication: DNA replication | => DNA replication | cytoplasm | - | ERR1203930.contigs.RAST.CDS.561 and ERR1203930.contigs.RAST.CDS.343 and ERR1203930.contigs.RAST.CDS.1898 and ERR1203930.contigs.RAST.CDS.1422 and ERR1203930.contigs.RAST.CDS.1059 and ERR1203930.contigs.RAST.CDS.344 and ERR1203930.contigs.RAST.CDS.428 and ERR1203930.contigs.RAST.CDS.1063 and ERR1203930.contigs.RAST.CDS.930 and ERR1203930.contigs.RAST.CDS.444 and ERR1203930.contigs.RAST.CDS.1897 and ERR1203930.contigs.RAST.CDS.1774 and ERR1203930.contigs.RAST.CDS.420 and ERR1203930.contigs.RAST.CDS.1064 and ERR1203930.contigs.RAST.CDS.1066 and (ERR1203930.contigs.RAST.CDS.260 or ERR1203930.contigs.RAST.CDS.414) and unknown gene and ERR1203930.contigs.RAST.CDS.1428 and ERR1203930.contigs.RAST.CDS.1060 and ERR1203930.contigs.RAST.CDS.1681 and ERR1203930.contigs.RAST.CDS.421 and ERR1203930.contigs.RAST.CDS.1660 and unknown gene | -
pbiosynthesis: Protein biosynthesis | => Protein biosynthesis | cytoplasm | - | ERR1203930.contigs.RAST.CDS.203 and ERR1203930.contigs.RAST.CDS.1262 and ERR1203930.contigs.RAST.CDS.1336 and ERR1203930.contigs.RAST.CDS.1349 and ERR1203930.contigs.RAST.CDS.906 and ERR1203930.contigs.RAST.CDS.1661 and ERR1203930.contigs.RAST.CDS.1314 and ERR1203930.contigs.RAST.CDS.586 and ERR1203930.contigs.RAST.CDS.188 and ERR1203930.contigs.RAST.CDS.1357 and ERR1203930.contigs.RAST.CDS.1065 and unknown gene and ERR1203930.contigs.RAST.CDS.1646 and ERR1203930.contigs.RAST.CDS.1350 and ERR1203930.contigs.RAST.CDS.1701 and ERR1203930.contigs.RAST.CDS.340 and ERR1203930.contigs.RAST.CDS.1355 and ERR1203930.contigs.RAST.CDS.1772 and ERR1203930.contigs.RAST.CDS.1364 and ERR1203930.contigs.RAST.CDS.1344 and ERR1203930.contigs.RAST.CDS.1358 and ERR1203930.contigs.RAST.CDS.1759 and ERR1203930.contigs.RAST.CDS.1070 and ERR1203930.contigs.RAST.CDS.1337 and ERR1203930.contigs.RAST.CDS.1668 and (ERR1203930.contigs.RAST.CDS.1353 or ERR1203930.contigs.RAST.CDS.1226) and ERR1203930.contigs.RAST.CDS.1416 and ERR1203930.contigs.RAST.CDS.1365 and ERR1203930.contigs.RAST.CDS.1372 and ERR1203930.contigs.RAST.CDS.929 and ERR1203930.contigs.RAST.CDS.1058 and ERR1203930.contigs.RAST.CDS.287 and ERR1203930.contigs.RAST.CDS.411 and (ERR1203930.contigs.RAST.CDS.1407 or ERR1203930.contigs.RAST.CDS.900) and ERR1203930.contigs.RAST.CDS.609 and ERR1203930.contigs.RAST.CDS.1363 and ERR1203930.contigs.RAST.CDS.921 and ERR1203930.contigs.RAST.CDS.559 and ERR1203930.contigs.RAST.CDS.1415 and ERR1203930.contigs.RAST.CDS.1354 and ERR1203930.contigs.RAST.CDS.1359 and ERR1203930.contigs.RAST.CDS.1347 and ERR1203930.contigs.RAST.CDS.1766 and ERR1203930.contigs.RAST.CDS.1331 and ERR1203930.contigs.RAST.CDS.1689 and ERR1203930.contigs.RAST.CDS.1258 and ERR1203930.contigs.RAST.CDS.905 and ERR1203930.contigs.RAST.CDS.1345 and ERR1203930.contigs.RAST.CDS.1387 and ERR1203930.contigs.RAST.CDS.1343 and ERR1203930.contigs.RAST.CDS.1367 and ERR1203930.contigs.RAST.CDS.1373 and ERR1203930.contigs.RAST.CDS.1342 and ERR1203930.contigs.RAST.CDS.1351 and ERR1203930.contigs.RAST.CDS.1346 and ERR1203930.contigs.RAST.CDS.1341 and ERR1203930.contigs.RAST.CDS.1326 and ERR1203930.contigs.RAST.CDS.560 and ERR1203930.contigs.RAST.CDS.1235 and ERR1203930.contigs.RAST.CDS.1352 and ERR1203930.contigs.RAST.CDS.339 and ERR1203930.contigs.RAST.CDS.1067 and ERR1203930.contigs.RAST.CDS.1645 and ERR1203930.contigs.RAST.CDS.1758 and ERR1203930.contigs.RAST.CDS.341 and ERR1203930.contigs.RAST.CDS.617 and ERR1203930.contigs.RAST.CDS.922 and ERR1203930.contigs.RAST.CDS.1340 and ERR1203930.contigs.RAST.CDS.1339 and ERR1203930.contigs.RAST.CDS.1686 and ERR1203930.contigs.RAST.CDS.1356 and ERR1203930.contigs.RAST.CDS.181 and ERR1203930.contigs.RAST.CDS.1773 and ERR1203930.contigs.RAST.CDS.1348 and ERR1203930.contigs.RAST.CDS.1388 and ERR1203930.contigs.RAST.CDS.1411 and ERR1203930.contigs.RAST.CDS.1870 | -
rtranscription: RNA transcription | => RNA transcription | cytoplasm | - | (ERR1203930.contigs.RAST.CDS.303 or ERR1203930.contigs.RAST.CDS.1333) and unknown gene and ERR1203930.contigs.RAST.CDS.1711 and ERR1203930.contigs.RAST.CDS.1118 and ERR1203930.contigs.RAST.CDS.1117 and ERR1203930.contigs.RAST.CDS.1775 and ERR1203930.contigs.RAST.CDS.1366 and ERR1203930.contigs.RAST.CDS.1680 and ERR1203930.contigs.RAST.CDS.1057 and unknown gene and ERR1203930.contigs.RAST.CDS.1334 and ERR1203930.contigs.RAST.CDS.436 and ERR1203930.contigs.RAST.CDS.1688 | -
Boundary reactions, cytoplasm, leaves the system: 2-(Hydroxymethyl)phenol; 4-Hydroxy-benzyl alcohol; 5-deoxyribose; 5-Methylthio-D-ribose; glycolaldehyde; Hydroquinone; L-homocysteine; KDO(2)-lipid IV(A) with laurate; teichuronic acid (GlcA + GalNac, 45 repeating unit).
Boundary reactions, cytoplasm, both ways: 4,5-dihydroxy-2,3-pentanedione; Produced biomass; Peptidoglycan polymer (n-1 subunits).
Boundary reactions, extracellular, both ways: meso-2,6-Diaminoheptanedioate; 4-Aminobenzoate; chenodeoxycholate; lithocholate; taurolithocholate; glycolithocholate; Glycodeoxycholic Acid; Acetate; Acetaldehyde; N-acetyl-D-glucosamine; Adenine; Adenosylcobalamin; 2-Oxoglutarate; D-alanine; L-alanine; L-alanyl-L-aspartate; L-alanyl-L-glutamine; L-alanyl-L-glutamate; L-alanylglycine; L-alanyl-L-histidine; L-alanyl-L-leucine; L-alanyl-L-threonine; L-arabinose; Arbutin; L-arginine; L-asparagine; L-aspartate; Biotin; calcium(2+); Cadmium; cellobiose; L-cysteinylglycine; Cholate; Chloride; Carbon dioxide; Co2+; Cu2+; L-cysteine; deoxycholic acid; Dextrin; glycochenodeoxycholate; 2-deoxy-D-ribose; Ethanol; Fe2+; Fe3+; Folate; Formate; D-Fructose; Fumarate; D-Galactose; galactitol; D-Glucosamine; glycocholate; D-glucose; L-glutamine; L-glutamate; Glycine; Glycyl-L-asparagine; Glycyl-L-aspartate; glycine betaine; Glycerol; Glycerol 3-phosphate; Gly-Cys; Glycyl-L-glutamine; Glycyl-L-glutamate; Glycylleucine; Glycyl-L-methionine; Glycylphenylalanine; Glycylproline; Glycyl-L-tyrosine; Guanine; proton; Water; Hydrogen sulfide; Hg2+; L-histidine; Hypoxanthine; L-isoleucine; Inosine; potassium; Kestose (2 fru, 1 glc inulin-type fructo-oligosaccharide); Kestopentaose (4 fru, 1 glc inulin-type fructo-oligosaccharide); Kestotetraose (3 fru, 1 glc inulin-type fructo-oligosaccharide); D-lactate; L-lactate; Lactose; L-leucine; L-lysine; L-malate; Maltose; Maltohexaose; maltotriose; D-Mannose; mannotriose (beta-1,4); D-Methionine; L-methionine; L-methionyl-L-alanine; L-methionine-R-sulfoxide; L-Methionine Sulfoxide; magnesium; Mn2+; D-Mannitol; Menaquinone 7; Sodium; Nicotinate; Ammonium; O2; octadecanoate (n-C18:0); Ornithine; Lead; L-phenylalanine; Protoheme; hydrogenphosphate; (R)-Pantothenate; L-proline; Putrescine; Pyridoxal; D-ribose; Riboflavin; Salicin; D-glucitol; D-serine; L-serine; sulfate; Spermidine; starch, structure 1 (1,6-{7[1,4-Glc], 4[1,4-Glc]}); starch, structure 2 (1,6-{2[1,4-Glc], [1,4-Glc]}); Stachyose; Succinate; Sucrose; Taurine; taurocholate; taurochenodeoxycholate; Taurodeoxycholic acid; Thiamin; L-threonine; Thymidine; Trehalose; L-tryptophan; L-tyrosine; uracil; Urea; L-valine; Xanthine; Zinc.

Genes: ERR1203930.contigs.RAST.CDS.561, ERR1203930.contigs.RAST.CDS.343, ERR1203930.contigs.RAST.CDS.1898, ERR1203930.contigs.RAST.CDS.1422, ERR1203930.contigs.RAST.CDS.1059, ERR1203930.contigs.RAST.CDS.344, ERR1203930.contigs.RAST.CDS.428, ERR1203930.contigs.RAST.CDS.1063, ERR1203930.contigs.RAST.CDS.930, ERR1203930.contigs.RAST.CDS.444, ERR1203930.contigs.RAST.CDS.1897, ERR1203930.contigs.RAST.CDS.1774, ERR1203930.contigs.RAST.CDS.420, ERR1203930.contigs.RAST.CDS.1064, ERR1203930.contigs.RAST.CDS.1066, ERR1203930.contigs.RAST.CDS.260, ERR1203930.contigs.RAST.CDS.414, ERR1203930.contigs.RAST.CDS.1428, ERR1203930.contigs.RAST.CDS.1060, ERR1203930.contigs.RAST.CDS.1681, ERR1203930.contigs.RAST.CDS.421, ERR1203930.contigs.RAST.CDS.1660, ERR1203930.contigs.RAST.CDS.203, ERR1203930.contigs.RAST.CDS.1262, ERR1203930.contigs.RAST.CDS.1336, ERR1203930.contigs.RAST.CDS.1349, ERR1203930.contigs.RAST.CDS.906, ERR1203930.contigs.RAST.CDS.1661, ERR1203930.contigs.RAST.CDS.1314, ERR1203930.contigs.RAST.CDS.586, ERR1203930.contigs.RAST.CDS.188, ERR1203930.contigs.RAST.CDS.1357, ERR1203930.contigs.RAST.CDS.1065, ERR1203930.contigs.RAST.CDS.1646, ERR1203930.contigs.RAST.CDS.1350, ERR1203930.contigs.RAST.CDS.1701, ERR1203930.contigs.RAST.CDS.340, ERR1203930.contigs.RAST.CDS.1355, ERR1203930.contigs.RAST.CDS.1772, ERR1203930.contigs.RAST.CDS.1364, ERR1203930.contigs.RAST.CDS.1344, ERR1203930.contigs.RAST.CDS.1358, ERR1203930.contigs.RAST.CDS.1759, ERR1203930.contigs.RAST.CDS.1070, ERR1203930.contigs.RAST.CDS.1337, ERR1203930.contigs.RAST.CDS.1668, ERR1203930.contigs.RAST.CDS.1353, ERR1203930.contigs.RAST.CDS.1226, ERR1203930.contigs.RAST.CDS.1416, ERR1203930.contigs.RAST.CDS.1365, ERR1203930.contigs.RAST.CDS.1372, ERR1203930.contigs.RAST.CDS.929, ERR1203930.contigs.RAST.CDS.1058, ERR1203930.contigs.RAST.CDS.287, ERR1203930.contigs.RAST.CDS.411, ERR1203930.contigs.RAST.CDS.1407, ERR1203930.contigs.RAST.CDS.900, ERR1203930.contigs.RAST.CDS.609, ERR1203930.contigs.RAST.CDS.1363, ERR1203930.contigs.RAST.CDS.921, ERR1203930.contigs.RAST.CDS.559, ERR1203930.contigs.RAST.CDS.1415, ERR1203930.contigs.RAST.CDS.1354, ERR1203930.contigs.RAST.CDS.1359, ERR1203930.contigs.RAST.CDS.1347, ERR1203930.contigs.RAST.CDS.1766, ERR1203930.contigs.RAST.CDS.1331, ERR1203930.contigs.RAST.CDS.1689, ERR1203930.contigs.RAST.CDS.1258, ERR1203930.contigs.RAST.CDS.905, ERR1203930.contigs.RAST.CDS.1345, ERR1203930.contigs.RAST.CDS.1387, ERR1203930.contigs.RAST.CDS.1343, ERR1203930.contigs.RAST.CDS.1367, ERR1203930.contigs.RAST.CDS.1373, ERR1203930.contigs.RAST.CDS.1342, ERR1203930.contigs.RAST.CDS.1351, ERR1203930.contigs.RAST.CDS.1346, ERR1203930.contigs.RAST.CDS.1341, ERR1203930.contigs.RAST.CDS.1326, ERR1203930.contigs.RAST.CDS.560, ERR1203930.contigs.RAST.CDS.1235, ERR1203930.contigs.RAST.CDS.1352, ERR1203930.contigs.RAST.CDS.339, ERR1203930.contigs.RAST.CDS.1067, ERR1203930.contigs.RAST.CDS.1645, ERR1203930.contigs.RAST.CDS.1758, ERR1203930.contigs.RAST.CDS.341, ERR1203930.contigs.RAST.CDS.617, ERR1203930.contigs.RAST.CDS.922, ERR1203930.contigs.RAST.CDS.1340, ERR1203930.contigs.RAST.CDS.1339, ERR1203930.contigs.RAST.CDS.1686, ERR1203930.contigs.RAST.CDS.1356, ERR1203930.contigs.RAST.CDS.181, ERR1203930.contigs.RAST.CDS.1773, ERR1203930.contigs.RAST.CDS.1348, ERR1203930.contigs.RAST.CDS.1388, ERR1203930.contigs.RAST.CDS.1411, ERR1203930.contigs.RAST.CDS.1870, ERR1203930.contigs.RAST.CDS.303, ERR1203930.contigs.RAST.CDS.1333, ERR1203930.contigs.RAST.CDS.1711, ERR1203930.contigs.RAST.CDS.1118, ERR1203930.contigs.RAST.CDS.1117, ERR1203930.contigs.RAST.CDS.1775, ERR1203930.contigs.RAST.CDS.1366, ERR1203930.contigs.RAST.CDS.1680, ERR1203930.contigs.RAST.CDS.1057, ERR1203930.contigs.RAST.CDS.1334, ERR1203930.contigs.RAST.CDS.436, ERR1203930.contigs.RAST.CDS.1688